Pathway: Base excision repair - Exiguobacterium antarcticum
KEGG pathway ean03410
Organism: Exiguobacterium antarcticum (Prokaryotes > Bacteria > Bacilli > Exiguobacterium)
Genes are placed on KEGG's reference pathway by orthology. The organism may not use every step.
Class: Genetic Information Processing > Replication and repair

Base excision repair (BER) is the predominant DNA damage repair pathway for the processing of small base lesions, derived from oxidation and alkylation damages. BER is normally defined as DNA repair initiated by lesion-specific DNA glycosylases and completed by either of the two sub-pathways: short-patch BER where only one nucleotide is replaced and long-patch BER where 2-13 nucleotides are replaced. Each sub-pathway of BER relies on the formation of protein complexes that assemble at the site of the DNA lesion and facilitate repair in a coordinated fashion. This process of complex formation appears to provide an increase in specificity and efficiency to the BER pathway, thereby facilitating the maintenance of genome integrity by preventing the accumulation of highly toxic repair intermediates.

Genes:
nth (Eab7_1621): Endonuclease III [K10773; EC 3.2.2.-, 4.2.99.18]
ung (Eab7_2700): Uracil-DNA glycosylase [K03648; EC 3.2.2.27]
mutY (Eab7_0629): A/G-specific adenine glycosylase [K03575; EC 3.2.2.31]
Eab7_1932: 3-methyladenine DNA glycosylase [K03652; EC 3.2.2.21]
mutM (Eab7_2047): Formamidopyrimidine-DNA glycosylase [K10563; EC 3.2.2.23, 4.2.99.18]
alkA (Eab7_1014): HhH-GPD superfamily base excision DNA repair protein [K01247; EC 3.2.2.21]
nfo (Eab7_0812): Endonuclease 4 [K01151; EC 3.1.21.2]
polA (Eab7_2048): DNA polymerase I [K02335; EC 2.7.7.7]
recJ (Eab7_1938): Single-stranded-DNA-specific exonuclease recJ [K07462; EC 3.1.-.-]
ligA (Eab7_0441): DNA ligase [K01972; EC 6.5.1.2]
